Organism: Setaria italica
Source: MapMan bin assignment (PLAZA 5.0)

Component (3):
Seita.3G106000, Seita.3G106100, Seita.4G261100

Component ERdj3a (2):
Seita.5G159300, Seita.7G268700

Component (2):
Seita.6G103900, Seita.6G162800

MapMan bin: Protein homeostasis > protein quality control > ER Quality Control (ERQC) machinery > BiP chaperone system > ERdj3B-BiP-SDF2 chaperone complex
Identifier: 19.1.1.2.1
Parent bin: Protein homeostasis > protein quality control > ER Quality Control (ERQC) machinery > BiP chaperone system
Child terms with annotated genes: Protein homeostasis > protein quality control > ER Quality Control (ERQC) machinery > BiP chaperone system > ERdj3B-BiP-SDF2 chaperone complex > chaperone component BiP (3); Protein homeostasis > protein quality control > ER Quality Control (ERQC) machinery > BiP chaperone system > ERdj3B-BiP-SDF2 chaperone complex > co-chaperone component ERdj3a (2); Protein homeostasis > protein quality control > ER Quality Control (ERQC) machinery > BiP chaperone system > ERdj3B-BiP-SDF2 chaperone complex > component SDF2 (2)
